Clusters of the STRING functional association network
Organism: Sutcliffiella horikoshii

tRNA threonylcarbamoyladenosine modification, and PurM-like, C-terminal domain: tsaD, rimI, tsaB, tsaE, thiL
Mixed, incl. rRNA processing, and Endospore-forming forespore: FZC76_21470, yabQ, yabP, FZC76_21450, mazG, FZC76_21440, spoVG, FZC76_21395, purR, FZC76_21380, B4U37_00260, rsmA, rnmV, FZC76_21350, FZC76_21345, FZC76_10995, FZC76_01825
Mixed, incl. Endoribonuclease L-PSP, and Negative regulation of small molecule metabolic process: spoVG, FZC76_21395, purR, FZC76_21380, B4U37_00260
Mixed, incl. YabP family, and UTP metabolic process: FZC76_21470, yabQ, yabP, mazG, FZC76_21440
Mixed, incl. Lipid oxidation, and Electron transfer flavoprotein domain: FZC76_21270, FZC76_05060, FZC76_05065, FZC76_05070, FZC76_05075, FZC76_05080, icmF, FZC76_15710, FZC76_15715, FZC76_15720, FZC76_08885, FZC76_08695, B4U37_16340, FZC76_08685, FZC76_08680, FZC76_08675, FZC76_07450, FZC76_10555, scpA, meaB, mce, FZC76_10715, FZC76_11145, FZC76_11150, FZC76_11155, FZC76_11160, FZC76_11265, fni, FZC76_19260, FZC76_19265, FZC76_19275, pcaF, FZC76_20280, FZC76_00050, FZC76_00055, FZC76_00060, FZC76_00065, FZC76_02090, FZC76_02880, FZC76_02885, FZC76_17110, FZC76_16880, FZC76_16875
Mixed, incl. Lipid oxidation, and Electron transfer flavoprotein domain: FZC76_21270, FZC76_05060, FZC76_05065, FZC76_05070, FZC76_05075, FZC76_05080, FZC76_15710, FZC76_15715, FZC76_15720, FZC76_08885, FZC76_08695, B4U37_16340, FZC76_08685, FZC76_08680, FZC76_08675, FZC76_07450, FZC76_11145, FZC76_11150, FZC76_11155, FZC76_11160, FZC76_11265, fni, FZC76_19260, FZC76_19265, FZC76_19275, pcaF, FZC76_20280, FZC76_00050, FZC76_00055, FZC76_00060, FZC76_00065, FZC76_02090, FZC76_02880, FZC76_02885, FZC76_17110, FZC76_16880, FZC76_16875
Mixed, incl. Lipid oxidation, and 3-hydroxyacyl-CoA dehydrogenase: FZC76_05060, FZC76_05065, FZC76_05070, FZC76_05075, FZC76_05080, FZC76_15710, FZC76_15715, FZC76_15720, FZC76_08695, B4U37_16340, FZC76_08685, FZC76_08680, FZC76_08675, FZC76_07450, FZC76_11145, FZC76_11150, FZC76_11155, FZC76_11160, FZC76_19260, FZC76_19265, FZC76_19275, pcaF, FZC76_20280, FZC76_02090, FZC76_02880, FZC76_02885, FZC76_17110, FZC76_16880, FZC76_16875
Lipid oxidation, and 3-hydroxyacyl-CoA dehydrogenase: FZC76_05065, FZC76_05070, FZC76_05075, FZC76_05080, FZC76_15710, FZC76_15715, FZC76_08685, FZC76_07450, FZC76_11145, FZC76_11150, FZC76_11155, FZC76_11160, FZC76_19260, FZC76_19265, FZC76_19275, pcaF, FZC76_20280, FZC76_02090, FZC76_02880, FZC76_02885, FZC76_17110, FZC76_16880, FZC76_16875
Lipid oxidation, and 3-hydroxyacyl-CoA dehydrogenase: FZC76_05065, FZC76_05070, FZC76_05075, FZC76_05080, FZC76_15710, FZC76_15715, FZC76_08685, FZC76_11150, FZC76_11155, FZC76_11160, FZC76_19260, FZC76_19265, FZC76_19275, pcaF, FZC76_02090, FZC76_02880, FZC76_02885
Benzoate degradation, and acyl-CoA dehydrogenase activity: FZC76_05065, FZC76_05070, FZC76_05075, FZC76_05080, FZC76_15710, FZC76_15715, FZC76_08685, FZC76_11150, FZC76_11155, FZC76_11160, FZC76_02880, FZC76_02885
Fatty acid degradation: FZC76_05065, FZC76_05080, FZC76_15710, FZC76_15715, FZC76_02880, FZC76_02885
Mixed, incl. Electron transfer flavoprotein domain, and Cysteine-rich domain: FZC76_05060, FZC76_15720, FZC76_08695, B4U37_16340, FZC76_08680, FZC76_08675
Methylmalonyl-CoA mutase, and methylcrotonoyl-CoA carboxylase complex: icmF, FZC76_10555, scpA, meaB, mce, FZC76_10715
Mixed, incl. AMP-binding enzyme, and IucA / IucC family: GCA_001636495_00024, GCA_001636495_00025, GCA_001636495_00026, GCA_001636495_00027, GCA_001636495_00028, GCA_001636495_00029, GCA_001636495_00043, GCA_001636495_01053, FZC76_07095, FZC76_02845, FZC76_02865, FZC76_02870, FZC76_02875, FZC76_02890, FZC76_02950, FZC76_03740, FZC76_17105
Mixed, incl. ANL, N-terminal domain, and Cytochrome P450: GCA_001636495_00043, GCA_001636495_01053, FZC76_02845, FZC76_02865, FZC76_02870, FZC76_02875, FZC76_02890, FZC76_02950, FZC76_03740, FZC76_17105
ANL, N-terminal domain, and Dienelactone hydrolase family: FZC76_02845, FZC76_02865, FZC76_02870, FZC76_02875, FZC76_02890
IucA / IucC family, and Acyl carrier activity: GCA_001636495_00024, GCA_001636495_00025, GCA_001636495_00026, GCA_001636495_00027, GCA_001636495_00028, GCA_001636495_00029
Fatty acid biosynthesis, and malonyl-CoA metabolic process: acpS, fabZ, GCA_001636495_00903, accD, accA, accB, accC, birA, acpP, fabG, fabD, FZC76_02055, FZC76_02060, FZC76_02065, fabI, fabF, fabH
Fatty acid biosynthesis: fabZ, accD, accA, accB, accC, fabG, fabD, fabI, fabF, fabH
Fatty acid synthase activity: fabZ, fabG, fabD, fabI, fabF
malonyl-CoA metabolic process, and Pyruvate carboxylase activity: GCA_001636495_00903, birA, FZC76_02055, FZC76_02060, FZC76_02065
Mixed, incl. Citrate cycle (TCA cycle), and acetyl-CoA metabolic process: prs, mqo, pta, lipA, pckA, acsA, FZC76_09095, ackA, FZC76_08970, citZ, FZC76_08895, mdh, B4U37_16290, sdhA, sdhB, ldh, FZC76_10015, lipM, yqiS, B4U37_14095, buk, lpdA, B4U37_14080, FZC76_10535, FZC76_10540, FZC76_11595, FZC76_11930, FZC76_19270, pdhA, FZC76_19330, GCA_001636495_02690, FZC76_19335, lpdA-2, GCA_001636495_02772, FZC76_00045, fumC, acnA, FZC76_01145, FZC76_01150, sucD, sucC, pyc, lpdA-3, FZC76_02385, FZC76_02390, pdhA-2, aceA, aceB, FZC76_17100, FZC76_13105, odhB, odhA
Tricarboxylic acid cycle, and Pyruvate metabolism: mqo, pta, pckA, acsA, FZC76_09095, ackA, FZC76_08970, citZ, FZC76_08895, mdh, B4U37_16290, sdhA, sdhB, ldh, FZC76_10015, FZC76_11595, FZC76_11930, FZC76_19270, FZC76_00045, fumC, acnA, FZC76_01145, FZC76_01150, sucD, sucC, pyc, aceA, aceB, FZC76_13105
Citrate cycle (TCA cycle), and Malate dehydrogenase activity: mqo, pckA, FZC76_08970, citZ, FZC76_08895, mdh, B4U37_16290, sdhA, sdhB, ldh, FZC76_10015, FZC76_11595, FZC76_11930, FZC76_00045, fumC, acnA, FZC76_01145, FZC76_01150, sucD, sucC, pyc, FZC76_13105
Mixed, incl. Arginine biosynthesis, and Oxalate metabolic process: pckA, ldh, FZC76_11595, FZC76_11930, FZC76_01145, FZC76_01150, pyc
Tricarboxylic acid cycle: mqo, citZ, FZC76_08895, B4U37_16290, sdhA, sdhB, FZC76_00045, fumC, acnA, sucD, sucC
CoA-ligase, and 3 iron, 4 sulfur cluster binding: B4U37_16290, sdhA, sdhB, sucD, sucC
acetyl-CoA biosynthetic process, and Limonene and pinene degradation: pta, acsA, FZC76_09095, ackA, FZC76_19270
Mixed, incl. Oxidoreductase activity, acting on the aldehyde or oxo group of donors, disulfide as acceptor, and e3 binding domain: prs, lipM, yqiS, B4U37_14095, buk, lpdA, B4U37_14080, FZC76_10535, FZC76_10540, pdhA, FZC76_19330, GCA_001636495_02690, FZC76_19335, lpdA-2, GCA_001636495_02772, lpdA-3, FZC76_02385, FZC76_02390, pdhA-2, odhB, odhA
Oxidoreductase activity, acting on the aldehyde or oxo group of donors, disulfide as acceptor, and e3 binding domain: prs, pdhA, FZC76_19330, GCA_001636495_02690, FZC76_19335, lpdA-2, GCA_001636495_02772, lpdA-3, FZC76_02385, FZC76_02390, pdhA-2, odhB, odhA
Pyruvate dehydrogenase activity, and acetyl-CoA metabolic process: pdhA, GCA_001636495_02690, FZC76_19335, lpdA-2, FZC76_02390
Branched-chain amino acid catabolic process, and Dihydrolipoamide dehydrogenase: B4U37_14095, lpdA, B4U37_14080, FZC76_10535, FZC76_10540
Glycine, serine and threonine metabolism: glyA, gcvH, gcvT, gcvPA, gcvPB, FZC76_01135, tdh, sdaAA, sdaAB, ilvA, pssA
Ribosomal protein: rplM, rplQ, rpsK, rpsM, rpmJ, infA, FZC76_21155, rplO, rpmD, rpsE, rplR, rplF, rpsH, rplE, rplX, rplN, rpsQ, rpmC, rplP, rpsC, rplV, rpsS, rplB, rplW, rplD, rplC, rpsJ, tuf, fusA, rpsG, rpsL, B4U37_00630, rplL, rplJ, rplA, rplK, gltX, rplY, rpsR, rplI, rpmE2, rpsD, rpmI, rplT, rplU, rpmA, rpsT, rpsU, rpmG, efp, rpsA, GCA_001636495_02886, rpsO, tsf, rpsB, rplS, rpmB, rpmF
Glycine catabolic process: glyA, gcvH, gcvT, gcvPA, gcvPB
Aldehyde dehydrogenase, cysteine active site, and Sodium: putP, pruA, FZC76_15700, iolA, FZC76_19415
Tyrosine metabolism, and Flavin reductase like domain: katG, FZC76_19320, hppD, FZC76_19355, FZC76_19360, FZC76_19365
Structural constituent of ribosome: rplM, rpsK, rpsM, infA, FZC76_21155, rplO, rpmD, rpsE, rplR, rplF, rpsH, rplE, rplX, rplN, rpsQ, rpmC, rplP, rpsC, rplV, rpsS, rplB, rplW, rplD, rplC, rpsJ, rpsL, rpsD, GCA_001636495_02886, rpsO, rpsB
Transcription regulator HTH, GntR, and FAD binding domain: FZC76_08965, GCA_001636495_04117, glcD, FZC76_13160, FZC76_13575
Mixed, incl. Mtb iron assimilation by chelation, and KR domain: FZC76_14510, FZC76_19705, FZC76_19895, FZC76_19900, GCA_001636495_00943, GCA_001636495_00944, GCA_001636495_00945, GCA_001636495_01210, FZC76_15660, FZC76_15665, GCA_001636495_01228, FZC76_09030, ald, FZC76_07305, FZC76_10490, FZC76_10495, FZC76_00140, GCA_001636495_02796, GCA_001636495_02859, FZC76_00995, FZC76_01000, spoVK, FZC76_02440, FZC76_02445, FZC76_17460, FZC76_17455, FZC76_18795, FZC76_18790, FZC76_18400, glpK, FZC76_18390, FZC76_18275, FZC76_12370, FZC76_12380, GCA_001636495_03950, fabL, FZC76_12435, GCA_001636495_03967, GCA_001636495_03991, GCA_001636495_04013, FZC76_13440, FZC76_13445, FZC76_13480
